superpathway of ammonia assimilation (plants)

Organism: Rosa multiflora
Source: RmultifloraCyc enzyme list, placed on PMN pathways by enzyme name (computationally predicted pathway/genome database)

Identifier: PWY-3282
Synonyms: GS/GOGAT pathway
Pathway class: Ammonia Assimilation
Sub-pathways: ammonia assimilation cycle II; ammonia assimilation cycle I
Evidence in the reference record: curator inference

Summary (from the reference record of this pathway):
The primary nitrogen assimilation routes in photosynthetic eukaryotes and prokaryotes are nitrogen fixation, nitrate assimilation, and ammonia assimilation. Ammonia is liberated by photorespiration, protein and amino acid metabolism, and the breakdown of nitrogen transport compounds. The rate of ammonia generation during photorespiration is about 10 times the rate of nitrate assimilation. The ammonia released from photorespiration is immediately re-assimilated via the ammonia assimilation cycle. The net result of this cycle is the conversion of one molecule of ammonia to one molecule of glutamate at the expense of one ATP molecule. The pathway includes two steps catalyzed by glutamine synthetase (GS) and glutamate synthase (also known as glutamine oxoglutarate aminotansferase or GOGAT), and thus is often referred to as the GS/GOGAT pathway. Two types of GOGAT are known in photosynthetic organisms - NADH-dependent, and ferredoxin-dependent. NADH-GOGAT is found in the nucleus of vascular plants, fungi, and diatoms. The ferredoxin-dependent enzyme is only found in Cyanobacteria and photosynthetic eukaryotes. Plants possess both enzymes. An NADPH-dependent version of GOGAT is found in non-photosynthetic bacteria and archaea (see ammonia assimilation cycle III).

Reactions in order:
[ammonia assimilation cycle II]
1. ammonium + L-glutamate + ATP => H+ + L-glutamine + ADP + phosphate (EC 6.3.1.2; GLUTAMINESYN-RXN)
   enzyme: glutamine synthetase, encoded by RMU_SC0014162.1_G000003, RMU_SC0015729.1_G000003, RMU_SC0005567.1_G000001, RMU_SC0005646.1_G000003, RMU_SC0019011.1_G000005, RMU_SC0033462.1_G000001, RMU_SC0041925.1_G000001, RMU_CO8274529.1_G000001, RMU_SC0011919.1_G000005, RMU_SSC0000144.1_G000004, RMU_SC0005264.1_G000001, RMU_CO8447425.1_G000001
2. 2-oxoglutarate + L-glutamine + 2 reduced ferredoxin [iron-sulfur] cluster + 2 H+ => 2 L-glutamate + 2 oxidized ferredoxin [iron-sulfur] cluster (EC 1.4.7.1; GLUTAMATE-SYNTHASE-FERREDOXIN-RXN)
   enzyme: glutamate dehydrogenase (ferredoxin), encoded by RMU_SC0005339.1_G000009, RMU_SC0005339.1_G000011, RMU_SSC0000126.1_G000014
[L-glutamate biosynthesis IV]
3. L-glutamine + 2-oxoglutarate + NADH + H+ => 2 L-glutamate + NAD+ (EC 1.4.1.14; GLUTAMATE-SYNTHASE-NADH-RXN)
   enzyme: glutamate synthase, encoded by RMU_SC0000487.1_G000010, RMU_SC0006031.1_G000007, RMU_SC0001104.1_G000011, RMU_SC0007663.1_G000008, RMU_SC0003833.1_G000001, RMU_SSC0000032.1_G000001

Genes (21): RMU_SC0014162.1_G000003, RMU_SC0015729.1_G000003, RMU_SC0005567.1_G000001, RMU_SC0005646.1_G000003, RMU_SC0019011.1_G000005, RMU_SC0033462.1_G000001, RMU_SC0041925.1_G000001, RMU_CO8274529.1_G000001, RMU_SC0011919.1_G000005, RMU_SSC0000144.1_G000004, RMU_SC0005264.1_G000001, RMU_CO8447425.1_G000001, RMU_SC0005339.1_G000009, RMU_SC0005339.1_G000011, RMU_SSC0000126.1_G000014, RMU_SC0000487.1_G000010, RMU_SC0006031.1_G000007, RMU_SC0001104.1_G000011, RMU_SC0007663.1_G000008, RMU_SC0003833.1_G000001, RMU_SSC0000032.1_G000001
